Glutamate metabolism in Nocardioides halotolerans DSM 19273
Subsystem of EMBL GEMs Nocardioides halotolerans DSM 19273, a genome-scale metabolic model of Nocardioides halotolerans DSM 19273. It holds 3 reactions and 4 genes.
The model file names no subsystems; reactions are grouped by the subsystem or pathway that their identifiers have in BiGG, VMH, KEGG or MetaCyc, so a group may be only a fragment of its pathway.

1. Glutaminase, EC 6.3.5.5
   L-Glutamine + H2O → L-Glutamate + Ammonium  (cytosol)
   Genes: WP_028650102.1

2. Glutamate dehydrogenase  NAD, EC 1.4.1.4
   L-Glutamate + H2O + NAD+ → 2-Oxoglutarate + H+ + NADH + Ammonium  (cytosol)
   Genes: WP_028652787.1

3. Glutamate synthase (NADPH), EC 1.4.1.13
   2-Oxoglutarate + L-Glutamine + H+ + NADPH → 2 L-Glutamate + NADP+  (cytosol)
   Genes: WP_028650652.1 and WP_028650653.1